# mRNA surveillance pathway - Rhagoletis zephyria (snowberry fruit fly)
KEGG pathway rze03015
Organism: Rhagoletis zephyria (snowberry fruit fly) (Eukaryotes > Animals > Insects > Diptera)
The steps and any description are KEGG's general ones. This genome's genes are matched to them by orthology.
Class: Genetic Information Processing > Translation

Interactions and regulation (reference wiring, genes placed by orthology)
Cbp80 binds 108376229 [NCBP2]/108376532 [NCBP2]/108382468 [NCBP2] and Upf1.
108378648 [NUDT21]/108373641 [NUDT21] binds Cpsf6.
The complex of Fip1 + Cpsf73/108379365 [CPSF3] + Cpsf100/108372157 [CPSF2] + Cpsf160/108372722 [CPSF1] + Clp/108368211 [CPSF4]/108374328 [CPSF4] binds the complex of Wdr33 + Wdr82/108379006 [WDR82]/108380273 [WDR82] + flw group (flw, 108383061 [PPP1C], 108375121 [PPP1C], Pp1alpha-96A) + Ssu72/108372280 [SSU72].
sbr binds Nxt1.
Sym binds the complex of 108379736 [CSTF1]/108366026 [CSTF1] + CstF64 + su(f)/108374506 [CSTF3].
Hrb27C/Rb97D/msi binds pAbp/108375634 [PABPC].
108382831 [ETF1]/108354639 [ETF1] binds the complex of Upf1 + Upf2.
The complex of Upf1 + Upf2 binds eRF3/108382783 [ERF3].
eRF3/108382783 [ERF3] binds pAbp/108375634 [PABPC].
nonC binds mts group (mts, tws, wdb, Pp2A-29B, 108354288 [PPP2R1], 108382886 [PPP2R2], 108370712 [PPP2R3], 108375546 [PPP2R3], 108368439 [PPP2R5], 108373942 [PPP2R5], 108374596 [PPP2R5]).
nonC activates Upf1 by phosphorylation and binding.
mts group binds Smg5 and Smg6.
Smg5 binds Upf1.
Smg6 binds Upf1.
HBS1/108380284 [HBS1] binds pelo/108379382 [PELO]/108371302 [PELO].

Genes
Cbp80 (108361957): nuclear cap-binding protein subunit 1 [K12882]
108376229: nuclear cap-binding protein subunit 2 [K12883]
108376532: nuclear cap-binding protein subunit 2-like [K12883]
108382468: nuclear cap-binding protein subunit 2 [K12883]
tsu (108368915): RNA-binding protein 8A [K12876]
mago (108359444): protein mago nashi [K12877]
108378347: eukaryotic initiation factor 4A-III-like [K13025; EC 5.6.2.7]
108370366: eukaryotic initiation factor 4A-III [K13025; EC 5.6.2.7]
108382729: histone deacetylase complex subunit SAP18-like [K14324]
Bin1 (108382727): histone deacetylase complex subunit SAP18 isoform X1 [K14324]
108354230: histone deacetylase complex subunit SAP18-like [K14324]
108367513: pinin-like isoform X1 [K13114]
Acn (108376219): apoptotic chromatin condensation inducer in the nucleus isoform X1 [K12875]
108375490: RNA-binding protein with serine-rich domain 1-B-like [K14325]
108382922: RNA-binding protein with serine-rich domain 1-B-like isoform X1 [K14325]
Ref1 (108363528): THO complex subunit 4 [K12881]
108376169: ATP-dependent RNA helicase DDX19A-like [K18655; EC 5.6.2.7]
sbr (108371153): nuclear RNA export factor 1 [K14284]
Nxt1 (108360579): NTF2-related export protein [K14285]
108359939: ATP-dependent RNA helicase WM6 [K12812; EC 5.6.2.7]
108371318: spliceosome RNA helicase DDX39B-like [K12812; EC 5.6.2.7]
Pym (108360741): partner of Y14 and mago [K14294]
Srrm1 (108367159): serine/arginine repetitive matrix protein 1 isoform X1 [K13171]
mRNA-cap (108375667): mRNA-capping enzyme isoform X1 [K13917; EC 2.7.7.50, 3.6.1.74]
108353935: mRNA-capping enzyme-like [K13917; EC 2.7.7.50, 3.6.1.74]
Rnmt (108382290): mRNA cap guanine-N7 methyltransferase [K00565; EC 2.1.1.56]
108374894: mRNA cap guanine-N7 methyltransferase-like [K00565; EC 2.1.1.56]
108382905: RNA-binding protein cabeza-like [K13098]
108374812: RNA-binding protein cabeza-like [K13098]
TBPH (108360479): TAR DNA-binding protein 43 isoform X1 [K23600]
LOC108382648 (108382648): TAR DNA-binding protein 43-like [K23600]
108379174: polyadenylate-binding protein 2-like [K14396]
Pabp2 (108381606): polyadenylate-binding protein 2 isoform X1 [K14396]
108378648: cleavage and polyadenylation specificity factor subunit 5-like [K14397]
108373641: cleavage and polyadenylation specificity factor subunit 5-like [K14397]
Cpsf6 (108374558): cleavage and polyadenylation specificity factor subunit CG7185 [K14398]
hrg (108367909): poly(A) polymerase type 3 [K14376; EC 2.7.7.19]
108382364: polyribonucleotide 5'-hydroxyl-kinase Clp1-like [K14399; EC 2.7.1.78]
cbc (108365828): protein CLP1 homolog [K14399; EC 2.7.1.78]
108357431: protein CLP1 homolog [K14399; EC 2.7.1.78]
Cpsf160 (108361042): cleavage and polyadenylation specificity factor subunit 1 [K14401]
108372722: cleavage and polyadenylation specificity factor subunit 1-like [K14401]
108372157: cleavage and polyadenylation specificity factor subunit 2-like [K14402]
Cpsf100 (108374836): probable cleavage and polyadenylation specificity factor subunit 2 isoform X1 [K14402]
Cpsf73 (108367584): cleavage and polyadenylation specificity factor 73 [K14403; EC 3.1.27.-]
108379365: cleavage and polyadenylation specificity factor 73-like [K14403; EC 3.1.27.-]
108368211: cleavage and polyadenylation specificity factor subunit 4-like [K14404]
108374328: cleavage and polyadenylation specificity factor subunit 4-like [K14404]
Clp (108355792): cleavage and polyadenylation specificity factor subunit 4 [K14404]
Fip1 (108380565): pre-mRNA 3'-end-processing factor FIP1 [K14405]
Wdr33 (108372973): pre-mRNA 3' end processing protein WDR33 [K15542]
108379006: WD repeat-containing protein 82-like [K14962]
Wdr82 (108360629): WD repeat-containing protein 82 [K14962]
108380273: WD repeat-containing protein 82-like [K14962]
108383061: serine/threonine-protein phosphatase PP1-beta catalytic subunit-like [K06269; EC 3.1.3.16]
flw (108365460): serine/threonine-protein phosphatase beta isoform [K06269; EC 3.1.3.16]
108375121: serine/threonine-protein phosphatase alpha-2 isoform [K06269; EC 3.1.3.16]
Pp1alpha-96A (108356582): serine/threonine-protein phosphatase alpha-1 isoform [K06269; EC 3.1.3.16]
Ssu72 (108370279): RNA polymerase II subunit A C-terminal domain phosphatase SSU72 isoform X1 [K15544; EC 3.1.3.16]
108372280: RNA polymerase II subunit A C-terminal domain phosphatase SSU72-like [K15544; EC 3.1.3.16]
108379736: cleavage stimulation factor subunit 1-like [K14406]
108366026: cleavage stimulation factor subunit 1 [K14406]
CstF64 (108367585): cleavage stimulation factor subunit 2 [K14407]
108374506: cleavage stimulation factor subunit 3-like [K14408]
su(f) (108358048): protein suppressor of forked [K14408]
Sym (108358904): symplekin [K06100]
Hrb27C (108369368): heterogeneous nuclear ribonucleoprotein 27C [K14411]
Rb97D (108370468): ribonucleoprotein RB97D [K14411]
msi (108364567): RNA-binding protein Musashi homolog 1 [K14411]
pAbp (108364663): polyadenylate-binding protein isoform X1 [K13126]
108375634: polyadenylate-binding protein 4-like [K13126]
108382831: eukaryotic peptide chain release factor subunit 1-like [K03265]
108354639: eukaryotic peptide chain release factor subunit 1 [K03265]
108382783: eukaryotic peptide chain release factor GTP-binding subunit ERF3A-like [K03267]
eRF3 (108357538): eukaryotic peptide chain release factor GTP-binding subunit ERF3A isoform X1 [K03267]
Upf1 (108370843): regulator of nonsense transcripts 1 homolog [K14326; EC 5.6.2.5, 5.6.2.3]
Upf2 (108368009): LOW QUALITY PROTEIN: regulator of nonsense transcripts 2 [K14327]
nonC (108367402): serine/threonine-protein kinase Smg1 [K08873; EC 2.7.11.1]
Smg5 (108357931): protein SMG5 [K11125]
Smg6 (108362539): telomerase-binding protein EST1A isoform X1 [K11124; EC 3.1.-.-]
mts (108368712): serine/threonine-protein phosphatase PP2A [K04382; EC 3.1.3.16]
Pp2A-29B (108362378): serine/threonine-protein phosphatase PP2A 65 kDa regulatory subunit isoform X1 [K03456]
108354288: serine/threonine-protein phosphatase 2A 65 kDa regulatory subunit A alpha isoform-like [K03456]
108382886: serine/threonine-protein phosphatase 2A 55 kDa regulatory subunit B delta isoform-like [K04354]
tws (108364895): protein phosphatase PP2A 55 kDa regulatory subunit isoform X1 [K04354]
108370712: serine-rich adhesin for platelets [K11583]
108375546: serine/threonine-protein phosphatase 2A regulatory subunit B'' subunit gamma-like [K11583]
108368439: serine/threonine-protein phosphatase 2A 56 kDa regulatory subunit epsilon isoform-like [K11584]
108373942: serine/threonine-protein phosphatase 2A 56 kDa regulatory subunit delta isoform-like [K11584]
108374596: serine/threonine-protein phosphatase 2A 56 kDa regulatory subunit gamma isoform-like isoform X1 [K11584]
wdb (108358690): serine/threonine-protein phosphatase 2A 56 kDa regulatory subunit epsilon isoform [K11584]
108380284: HBS1-like protein [K14416]
HBS1 (108362941): HBS1-like protein [K14416]
108379382: protein pelota-like [K06965]
108371302: protein pelota-like [K06965]
pelo (108372037): protein pelota [K06965]
